Pentose phosphate pathway in Serratia oryzae

Class: Carbohydrate degradation. Proteins placed by automatic annotation (unreviewed entries).

Sub-pathway: D-ribose 5-phosphate from D-ribulose 5-phosphate (non-oxidative stage)
Step 1 of 1: ribose-5-phosphate isomerase (EC 5.3.1.6). Genes: rpiA (BMI79_16655, A0A1S8CG20)
  aldehydo-D-ribose 5-phosphate = D-ribulose 5-phosphate [RHEA:14657]

Sub-pathway: D-glyceraldehyde 3-phosphate and beta-D-fructose 6-phosphate from D-ribose 5-phosphate and D-xylulose 5-phosphate (non-oxidative stage)
Step 2 of 3: transaldolase (EC 2.2.1.2). Genes: tal (BMI79_14225, A0A1S8CJ82), tal (BMI79_12820, A0A1S8CKT0)
  D-sedoheptulose 7-phosphate + D-glyceraldehyde 3-phosphate = D-erythrose 4-phosphate + beta-D-fructose 6-phosphate [RHEA:17053]

Sub-pathway: D-ribulose 5-phosphate from D-glucose 6-phosphate (oxidative stage)
Step 1 of 3: glucose-6-phosphate dehydrogenase (NADP(+)) (EC 1.1.1.49); glucose-6-phosphate dehydrogenase [NAD(P)(+)] (EC 1.1.1.363). Genes: zwf (BMI79_02650, A0A1S8CPL4)
  D-glucose 6-phosphate + NADP(+) = 6-phospho-D-glucono-1,5-lactone + NADPH + H(+) [RHEA:15841]
Step 2 of 3: 6-phosphogluconolactonase (EC 3.1.1.31). Genes: pgl (BMI79_04800, A0A1S8CNR8)
  6-phospho-D-glucono-1,5-lactone + H2O = 6-phospho-D-gluconate + H(+) [RHEA:12556]
Step 3 of 3: phosphogluconate dehydrogenase (NADP(+)-dependent, decarboxylating) (EC 1.1.1.44). Genes: BMI79_11510 (A0A1S8CJU7)
  6-phospho-D-gluconate + NADP(+) = D-ribulose 5-phosphate + CO2 + NADPH [RHEA:10116]
